Cysteine and methionine metabolism - Phalacrocorax carbo (great cormorant)
KEGG pathway pcao00270
Organism: Phalacrocorax carbo (great cormorant) (Eukaryotes > Animals > Birds > other Neoaves)
Projected from a reference pathway through KEGG orthologs, so not all of it need apply to this organism.
Class: Metabolism > Amino acid metabolism

Cysteine and methionine are sulfur-containing amino acids. Cysteine is synthesized from serine through different pathways in different organism groups. In bacteria and plants, cysteine is converted from serine (via acetylserine) by transfer of hydrogen sulfide. In animals, methionine-derived homocysteine is used as sulfur source and its condensation product with serine (cystathionine) is converted to cysteine. Cysteine is metabolized to pyruvate in multiple routes. Methionine is an essential amino acid, which animals cannot synthesize. In bacteria and plants, methionine is synthesized from aspartate. S-Adenosylmethionine (SAM), synthesized from methionine and ATP, is a methyl group donor in many important transfer reactions including DNA methylation for regulation of gene expression. SAM may also be used to regenerate methionine in the methionine salvage pathway.

Cysteine biosynthesis, homocysteine + serine => cysteine (module M00338, complete in this genome):
(1) L-Serine + L-Homocysteine => L-Cystathionine. L-Serine + L-Homocysteine <=> L-Cystathionine + H2O (R01290, EC 4.2.1.22). Catalysed by cystathionine beta-synthase: 104041758, 104041759.
(2) L-Cystathionine <=> L-Cysteine. L-Cystathionine + H2O <=> L-Cysteine + Ammonia + 2-Oxobutanoate (R01001, EC 4.4.1.1). Catalysed by cystathionine gamma-lyase: CTH (104044436).

Methionine salvage pathway (module M00034, partly present):
(1) L-Methionine => S-Adenosyl-L-methionine. Orthophosphate + Diphosphate + S-Adenosyl-L-methionine <=> ATP + L-Methionine + H2O (R00177, EC 2.5.1.6). Catalysed by S-adenosylmethionine synthetase: 104044083, MAT1A (104046050), MAT2B (104050725).
(2) S-Adenosyl-L-methionine => S-Adenosylmethioninamine. S-Adenosyl-L-methionine + H+ <=> S-Adenosylmethioninamine + CO2 (R00178, EC 4.1.1.50). Catalysed by S-adenosylmethionine decarboxylase: AMD1 (104041760).
(3) S-Adenosylmethioninamine => 5'-Methylthioadenosine. S-Adenosylmethioninamine + Putrescine <=> 5'-Methylthioadenosine + Spermidine (R01920, EC 2.5.1.16). Catalysed by spermidine synthase: SRM (104046302).
(4) 5'-Methylthioadenosine => 5-Methylthio-D-ribose. Reaction R01401. No gene is listed for this step.
(5) 5-Methylthio-D-ribose => S-Methyl-5-thio-D-ribose 1-phosphate. Reaction R04143. No gene is listed for this step.
  Alternative to steps 4-5: 5'-Methylthioadenosine => S-Methyl-5-thio-D-ribose 1-phosphate. 5'-Methylthioadenosine + Orthophosphate <=> Adenine + S-Methyl-5-thio-D-ribose 1-phosphate (R01402, EC 2.4.2.28). Catalysed by 5'-methylthioadenosine phosphorylase: MTAP (104052694); purine-nucleoside/S-methyl-5'-thioadenosine phosphorylase / adenosine deaminase: LACC1 (104047674).
(6) S-Methyl-5-thio-D-ribose 1-phosphate => S-Methyl-5-thio-D-ribulose 1-phosphate. Reaction R04420. No gene is listed for this step.
(7) S-Methyl-5-thio-D-ribulose 1-phosphate => 2,3-Diketo-5-methylthiopentyl-1-phosphate. S-Methyl-5-thio-D-ribulose 1-phosphate <=> 2,3-Diketo-5-methylthiopentyl-1-phosphate + H2O (R07392, EC 4.2.1.109). Catalysed by methylthioribulose-1-phosphate dehydratase: APIP (104052652).
(8) 2,3-Diketo-5-methylthiopentyl-1-phosphate => 2-Hydroxy-3-keto-5-methylthiopentenyl-1-phosphate. Reaction R07393. No gene is listed for this step.
(9) 2-Hydroxy-3-keto-5-methylthiopentenyl-1-phosphate => 1,2-Dihydroxy-5-(methylthio)pent-1-en-3-one. Reaction R07394. No gene is listed for this step.
  Alternative to steps 8-9: 2,3-Diketo-5-methylthiopentyl-1-phosphate => 1,2-Dihydroxy-5-(methylthio)pent-1-en-3-one. 2,3-Diketo-5-methylthiopentyl-1-phosphate + H2O <=> 1,2-Dihydroxy-5-(methylthio)pent-1-en-3-one + Orthophosphate (R07395, EC 3.1.3.77). Catalysed by enolase-phosphatase E1: ENOPH1 (104053616).
(10) 1,2-Dihydroxy-5-(methylthio)pent-1-en-3-one => 4-Methylthio-2-oxobutanoic acid. 1,2-Dihydroxy-5-(methylthio)pent-1-en-3-one + Oxygen <=> 4-Methylthio-2-oxobutanoic acid + Formate (R07364, EC 1.13.11.54). Catalysed by 1,2-dihydroxy-3-keto-5-methylthiopentene dioxygenase: ADI1 (104049914).
(11) 4-Methylthio-2-oxobutanoic acid => L-Methionine. 4-Methylthio-2-oxobutanoic acid + L-Glutamate <=> L-Methionine + 2-Oxoglutarate (R07396, EC 2.6.1.5). Catalysed by tyrosine aminotransferase: TAT (104043323).

Methionine degradation (module M00035, partly present):
(1) L-Methionine => S-Adenosyl-L-methionine. Reaction R00177 (104044083, MAT1A, MAT2B), as in step 1 of module M00034.
(2) S-Adenosyl-L-methionine => S-Adenosyl-L-homocysteine. S-Adenosyl-L-methionine + DNA cytosine <=> S-Adenosyl-L-homocysteine + 5-Methylcytosine in DNA (R04858, EC 2.1.1.37). Catalysed by DNA (cytosine-5)-methyltransferase 3B: DNMT3B (104048237).
(3) S-Adenosyl-L-homocysteine => L-Homocysteine. S-Adenosyl-L-homocysteine + H2O <=> Adenosine + L-Homocysteine (R00192, EC 3.13.2.1). Catalysed by adenosylhomocysteinase: AHCY (104046599), AHCYL1 (104047211).
(4) L-Serine + L-Homocysteine => L-Cystathionine. Reaction R01290 (104041758, 104041759), as in step 1 of module M00338.

Further reactions:
  L-Cystathionine => L-Homocysteine. L-Cystathionine + H2O <=> L-Homocysteine + Ammonia + Pyruvate (R01286, EC 4.4.1.13). Catalysed by kynurenine---oxoglutarate transaminase / cysteine-S-conjugate beta-lyase / glutamine---phenylpyruvate transaminase: CCBL1 (104039552), KYAT3 (104053773).
  L-Homocysteine => L-Methionine. 5-Methyltetrahydrofolate + L-Homocysteine <=> Tetrahydrofolate + L-Methionine (R00946, EC 2.1.1.13). Catalysed by 5-methyltetrahydrofolate--homocysteine methyltransferase: MTR (104045738).
  4-Methylthio-2-oxobutanoic acid => L-Methionine. L-Methionine + H2O + Oxygen <=> 4-Methylthio-2-oxobutanoic acid + Ammonia + Hydrogen peroxide (R00648, EC 1.4.3.2). Catalysed by L-amino-acid oxidase: 104047030.
  S-Adenosylmethioninamine => 5'-Methylthioadenosine. S-Adenosylmethioninamine + Spermidine <=> 5'-Methylthioadenosine + Spermine (R02869, EC 2.5.1.22). Catalysed by spermine synthase: SMS (104039521).
  1,2-Dihydroxy-5-(methylthio)pent-1-en-3-one => 3-(Methylthio)propanoate. 1,2-Dihydroxy-5-(methylthio)pent-1-en-3-one + Oxygen <=> 3-(Methylthio)propanoate + Formate + CO (R07363, EC 1.13.11.53). Catalysed by 1,2-dihydroxy-3-keto-5-methylthiopentene dioxygenase: ADI1.
  L-Homocysteine => L-Methionine. Betaine + L-Homocysteine <=> N,N-Dimethylglycine + L-Methionine (R02821, EC 2.1.1.5). Catalysed by betaine-homocysteine S-methyltransferase: 104052704.
  2-Oxobutanoate <=> (S)-2-Aminobutanoate. (S)-2-Aminobutanoate + 2-Oxoglutarate <=> 2-Oxobutanoate + L-Glutamate (R10991, EC 2.6.1.42). Catalysed by branched-chain amino acid aminotransferase: BCAT1 (104050135).
  (S)-2-Aminobutanoate => gamma-L-Glutamyl-L-2-aminobutyrate. ATP + L-Glutamate + (S)-2-Aminobutanoate <=> ADP + Orthophosphate + gamma-L-Glutamyl-L-2-aminobutyrate (R10993, EC 6.3.2.2). Catalysed by glutamate---cysteine ligase catalytic subunit: GCLC (104045657); glutamate---cysteine ligase regulatory subunit: GCLM (104041943).
  gamma-L-Glutamyl-L-2-aminobutyrate => Ophthalmate. ATP + gamma-L-Glutamyl-L-2-aminobutyrate + Glycine <=> ADP + Orthophosphate + Ophthalmate (R10994, EC 6.3.2.3). Catalysed by glutathione synthase: GSS (104049885).
  2-Oxobutanoate <=> (S)-2-Aminobutanoate. L-Alanine + 2-Oxobutanoate <=> Pyruvate + (S)-2-Aminobutanoate (R10992, EC 2.6.1.44). Catalysed by alanine-glyoxylate transaminase / (R)-3-amino-2-methylpropionate-pyruvate transaminase: AGXT2 (104042149).
  L-Cysteine <=> Pyruvate. L-Cysteine + H2O <=> Hydrogen sulfide + Pyruvate + Ammonia (R00782, EC 4.4.1.1, 4.4.1.13). Catalysed by kynurenine---oxoglutarate transaminase / cysteine-S-conjugate beta-lyase / glutamine---phenylpyruvate transaminase: CCBL1, KYAT3; cystathionine gamma-lyase: CTH.
  L-Cysteine => 3-Sulfino-L-alanine. L-Cysteine + Oxygen <=> 3-Sulfino-L-alanine (R00893, EC 1.13.11.20). Catalysed by cysteine dioxygenase: CDO1 (104041080).
  3-Sulfino-L-alanine => 3-Sulfinylpyruvate. 3-Sulfino-L-alanine + 2-Oxoglutarate <=> 3-Sulfinylpyruvate + L-Glutamate (R02619, EC 2.6.1.1). Catalysed by aspartate aminotransferase, cytoplasmic: GOT1 (104043768); aspartate aminotransferase, mitochondrial: GOT2 (104044275).
  L-Cysteine <=> Mercaptopyruvate. L-Cysteine + 2-Oxoglutarate <=> Mercaptopyruvate + L-Glutamate (R00895, EC 2.6.1.3). Catalysed by cysteine transaminase: CISD1 (104044671).
  Mercaptopyruvate => 3-Mercaptolactate. 3-Mercaptolactate + NAD+ <=> Mercaptopyruvate + NADH + H+ (R03104, EC 1.1.1.27). Catalysed by L-lactate dehydrogenase: 104040132, LDHB (104049757).
  Mercaptopyruvate => Pyruvate. Mercaptopyruvate + Thioredoxin <=> Hydrogen sulfide + Pyruvate + Thioredoxin disulfide (R03105, EC 2.8.1.2). Catalysed by thiosulfate/3-mercaptopyruvate sulfurtransferase: MPST (104051532).
  L-Cysteine <=> Mercaptopyruvate. L-Cysteine + 2-Oxoglutarate <=> Mercaptopyruvate + Glutamate (R00896, EC 2.6.1.1). Catalysed by aspartate aminotransferase, cytoplasmic: GOT1; aspartate aminotransferase, mitochondrial: GOT2.
  L-Cysteate <=> 3-Sulfopyruvate. L-Cysteate + 2-Oxoglutarate <=> 3-Sulfopyruvate + L-Glutamate (R02433, EC 2.6.1.1). Catalysed by aspartate aminotransferase, cytoplasmic: GOT1; aspartate aminotransferase, mitochondrial: GOT2.
  L-Cystine => Thiocysteine. L-Cystine + H2O <=> Pyruvate + Ammonia + Thiocysteine (R02408, EC 4.4.1.1, 4.4.1.13). Catalysed by kynurenine---oxoglutarate transaminase / cysteine-S-conjugate beta-lyase / glutamine---phenylpyruvate transaminase: CCBL1, KYAT3; cystathionine gamma-lyase: CTH.
  O-Phospho-L-serine <=> 3-Phosphonooxypyruvate. O-Phospho-L-serine + 2-Oxoglutarate <=> 3-Phosphonooxypyruvate + L-Glutamate (R04173, EC 2.6.1.52). Catalysed by phosphoserine aminotransferase: PSAT1 (104045803).
  (2R)-3-Sulfolactate <=> 3-Sulfopyruvate. (2R)-3-Sulfolactate + NAD+ <=> 3-Sulfopyruvate + NADH + H+ (R07136, EC 1.1.1.37). Catalysed by malate dehydrogenase: MDH1 (104043504); malate dehydrogenase: MDH2 (104049922).

Modules complete in this genome:
  Cysteine biosynthesis, homocysteine + serine => cysteine (M00338)
